CTP biosynthesis via de novo pathway in Geosporobacter ferrireducens

Class: Pyrimidine metabolism. Proteins placed by automatic annotation (unreviewed entries).

Sub-pathway: UDP from UMP (UMPK route)
Step 1 of 1: UMP kinase (EC 2.7.4.22). Genes: pyrH (Gferi_00790, A0A1D8GBH8)
  UMP + ATP = UDP + ADP [RHEA:24400]

Sub-pathway: CTP from UDP
Step 2 of 2: CTP synthase (glutamine hydrolyzing) (EC 6.3.4.2). Genes: pyrG (Gferi_11470, A0A1D8GQ48)
  UTP + L-glutamine + ATP + H2O = CTP + L-glutamate + ADP + phosphate + 2 H(+) [RHEA:26426]
  L-glutamine + H2O = L-glutamate + NH4(+) [RHEA:15889]
  UTP + NH4(+) + ATP = CTP + ADP + phosphate + 2 H(+) [RHEA:16597]
